Acroosteolysis Dominant Type
Mus musculus, Rat Genome Database disease ontology annotations

Identifier: DOID:9000812
Parent terms: is a Acro-Osteolysis
Evidence codes: ISO sequence orthology

Genes annotated directly (1):
- Notch2 (notch 2): ISO from ClinVar PMID:21378985
